Organism: Lupinus albus
Source: MapMan bin assignment (PLAZA 5.0)

Genes assigned to this bin (2):
- Lalb_Chr16g0384501
- Lalb_Chr05g0218931

MapMan bin: RNA biosynthesis > RNA polymerase I-dependent transcription > CCG-interacting transcriptional regulator (CBP)
Identifier: 15.2.4
Parent bin: RNA biosynthesis > RNA polymerase I-dependent transcription
